EMBL GEMs Saccharomonospora saliphila YIM 90502: Butanoate metabolism
Organism: Saccharomonospora saliphila YIM 90502
3 reactions and 3 genes.
The model file names no subsystems; reactions are grouped by the subsystem or pathway that their identifiers have in BiGG, VMH, KEGG or MetaCyc, so a group may be only a fragment of its pathway.

- NAD+ + R R 2 3 Butanediol <-> H+ + NADH + R Acetoin in the cytosol. R R  butanediol dehydrogenase (EC 1.1.1.4), encoded by WP_048876956.1.
- NADP+ + R Acetoin -> H+ + NADPH + Diacetyl in the cytosol. Acetoin dehydrogenase, encoded by WP_019818981.1.
- CO2 + H2O <-> H+ + Bicarbonate in the cytosol. HCO3 equilibration reaction (EC 4.2.1.1), encoded by WP_019819008.1 (can also be spontaneous).

Genes: WP_019818981.1, WP_048876956.1, WP_019819008.1